Complex: Predicted complex C1orf174-CTDSPL2-EGLN3-PDIK1L and others
Organism: Homo sapiens
Complex Portal accession: CPX-12752

Components:
CTDSPL2 (CTD small phosphatase-like protein 2, UniProt Q05D32)
C1orf174 (UPF0688 protein C1orf174, UniProt Q8IYL3)
PDIK1L (Serine/threonine-protein kinase PDIK1L, UniProt Q8N165)
STK35 (Serine/threonine-protein kinase 35, UniProt Q8TDR2)
EGLN3 (Prolyl hydroxylase EGLN3, UniProt Q9H6Z9)

hu.MAP: huMAP3_14920.1
Evidence: machine learning method evidence used in automatic assertion (ECO:0008004)